# Coenzyme metabolism > thiamine pyrophosphate biosynthesis > thiazole biosynthesis > hydoxyethylthiazole kinase

Organism: Oryza sativa ssp. japonica
Source: MapMan bin assignment (PLAZA 5.0)

Genes assigned to this bin (1):
- LOC9269112 (hydroxyethylthiazole kinase)

Identifier: 7.2.2.2
Parent bin: Coenzyme metabolism > thiamine pyrophosphate biosynthesis > thiazole biosynthesis
